Organism: Erysipelothrix piscisicarius. Proteins placed by automatic annotation (unreviewed entries).

Sub-pathway: D-glyceraldehyde 3-phosphate and acetaldehyde from 2-deoxy-alpha-D-ribose 1-phosphate
Step 2 of 2: deoxyribose-phosphate aldolase (EC 4.1.2.4). Genes: deoC (EEI45_05230, A0A3S8RMR5)
  2-deoxy-D-ribose 5-phosphate = D-glyceraldehyde 3-phosphate + acetaldehyde [RHEA:12821]

Pathway: 2-deoxy-D-ribose 1-phosphate degradation (carbohydrate degradation) in Erysipelothrix piscisicarius.
